TRNA-queuosine biosynthesis in Ramlibacter tataouinensis

Class: tRNA modification. Proteins placed by automatic annotation (unreviewed entries).

Member: preQ1 synthase (EC 1.7.1.13). Genes: queF (UC35_03595, A0A127JQD9)
  7-aminomethyl-7-carbaguanine + 2 NADP(+) = 7-cyano-7-carbaguanine + 2 NADPH + 3 H(+) [RHEA:13409]
Member: tRNA-guanosine(34) preQ1 transglycosylase (EC 2.4.2.29). Genes: tgt (UC35_09260, A0A127JSS5)
  7-aminomethyl-7-carbaguanine + guanosine(34) in tRNA = 7-aminomethyl-7-carbaguanosine(34) in tRNA + guanine [RHEA:24104]
Member: S-adenosylmethionine:tRNA ribosyltransferase-isomerase (EC 2.4.99.17). Genes: queA (UC35_09250, A0A127JY79)
  7-aminomethyl-7-carbaguanosine(34) in tRNA + S-adenosyl-L-methionine = epoxyqueuosine(34) in tRNA + adenine + L-methionine + 2 H(+) [RHEA:32155]
Member: epoxyqueuosine reductase (EC 1.17.99.6). Genes: queG (UC35_02305, A0A127JZ02)
  epoxyqueuosine(34) in tRNA + AH2 = queuosine(34) in tRNA + A + H2O [RHEA:32159]
